Organism: Hordeum vulgare
Source: MapMan bin assignment (PLAZA 5.0)

Genes assigned to this bin (1):
- Horvu_MOREX_3H01G283600

MapMan bin: Protein translocation > nucleus > nucleocytoplasmic transport > cargo receptor activities > transport karyopherin (XPO5)
Identifier: 23.5.1.2.13
Parent bin: Protein translocation > nucleus > nucleocytoplasmic transport > cargo receptor activities
